Lipid metabolism > glycerolipid biosynthesis > phosphatidylethanolamine > CDP-ethanolamine pathway > aminoalcohol phosphotransferase
Utricularia gibba, MapMan bin assignment (PLAZA 5.0)

Identifier: 5.2.4.1.4
Parent bin: Lipid metabolism > glycerolipid biosynthesis > phosphatidylethanolamine > CDP-ethanolamine pathway

Genes assigned to this bin (2):
- unitig_22.g6540
- unitig_62.g23706
